Pathway: Autophagy - other - Chamaea fasciata (wrentit)
KEGG pathway cfai04136
Organism: Chamaea fasciata (wrentit) (Eukaryotes > Animals > Birds > Passeriformes)
Derived from the reference map by orthology, which does not show that the pathway is active here.
Only part of this genome's gene assignments is listed here.
Class: Cellular Processes > Transport and catabolism

Autophagy is a degradative pathway for the removal of cytoplasmic materials in eukaryotic cells, and is characterized by the formation of a double-membrane structure called the autophagosome, either in a housekeeping capacity or during stress and senescence. The process of autophagy could be divided into several stages: induction, vesicle nucleation, elongation and closure, and fusion and digestion. Most essential autophagic machineries are conserved throughout eukaryotes (see map04140 for animals and map04138 for fungi). This map is for other eukaryotes including plants and protists, where autophagy related genes (ATGs) play similar roles in the life cycle. However, autophagy has been relatively less studied in lower eukaryotes.

Interactions and regulation (reference wiring, genes placed by orthology):
* Key: -> activation, -| inhibition, => induced expression, =| repressed expression, --- binding, -+- dissociation, ..> indirect effect, -/- lost interaction, ... state change.
* RPTOR --- MTOR
* MTOR --- MLST8
* the complex of RPTOR + MTOR + MLST8 -| the complex of ULK2 + ATG13 + ATG101 (phosphorylation)
* the complex of RPTOR + MTOR + MLST8 -> IGBP1
* IGBP1 -> PPP2CB/PPP2CA
* PPP2CB/PPP2CA -| the complex of ULK2 + ATG13 + ATG101 (dephosphorylation)
* ULK2 -> ATG13
* ATG13 --- ATG101
* PIK3C3 -> 1-Phosphatidyl-D-myo-inositol (phosphorylation)
* ATG16L1 --- ATG5
* the complex of ATG16L1 + ATG5 -> GABARAPL1/GABARAPL2/GABARAP (indirect effect)
* the complex of ATG16L1 + ATG5 -> ATG3
* ATG3 -> GABARAPL1/GABARAPL2/GABARAP
* ATG4C/ATG4B/ATG4A -> GABARAPL1/GABARAPL2/GABARAP
* ATG4C/ATG4B/ATG4A -| the complex of GABARAPL1/GABARAPL2/GABARAP + Phosphatidylethanolamine
* ATG7 -> GABARAPL1/GABARAPL2/GABARAP

Genes:
* PIK3C3 (136288108): phosphatidylinositol 3-kinase [K00914; EC 2.7.1.137]
* PPP2CB (136290414): serine/threonine-protein phosphatase 2A catalytic subunit [K04382; EC 3.1.3.16]
* PPP2CA (136297172): serine/threonine-protein phosphatase 2A catalytic subunit [K04382; EC 3.1.3.16]
* MTOR (136300490): serine/threonine-protein kinase mTOR [K07203; EC 2.7.11.1]
* RPTOR (136299092): regulatory associated protein of mTOR [K07204]
* MLST8 (136297913): target of rapamycin complex subunit LST8 [K08266]
* ULK2 (136299774): serine/threonine-protein kinase ULK2 [K08269; EC 2.7.11.1]
* ATG13 (136292371): autophagy-related protein 13 [K08331]
* PIK3R4 (136295172): phosphoinositide-3-kinase, regulatory subunit 4 [K08333; EC 2.7.11.1]
* BECN1 (136302046): beclin [K08334]
* ATG7 (136296192): ubiquitin-like modifier-activating enzyme ATG7 [K08337]
* ATG5 (136287092): autophagy-related protein 5 [K08339]
* GABARAPL1 (136289677): GABA(A) receptor-associated protein [K08341]
* GABARAPL2 (136296043): GABA(A) receptor-associated protein [K08341]
* GABARAP (136305656): GABA(A) receptor-associated protein [K08341]
* ATG4C (136294814): cysteine protease ATG4 [K08342; EC 3.4.22.-]
* ATG4B (136295490): cysteine protease ATG4 [K08342; EC 3.4.22.-]
* ATG4A (136300380): cysteine protease ATG4 [K08342; EC 3.4.22.-]
* ATG3 (136284814): ubiquitin-like-conjugating enzyme ATG3 [K08343]
* IGBP1 (136288681): immunoglobulin-binding protein 1 [K17606]
* ATG10 (136288585): ubiquitin-like-conjugating enzyme ATG10 [K17888]
* ATG16L1 (136295500): autophagy-related protein 16-1 [K17890]
* ATG2B (136292695): autophagy-related protein 2 [K17906]
* ATG9A (136293392): autophagy-related protein 9 [K17907]
* ATG9B (136300217): autophagy-related protein 9 [K17907]
* WIPI2 (136297674): autophagy-related protein 18 [K17908]
* WIPI1 (136299018): autophagy-related protein 18 [K17908]
* ATG101 (136303838): autophagy-related protein 101 [K19730]
